Model Exported from COBRA Toolbox (emilpaulitz/PCM): SLIME pseudo reaction (part 2 of 2)
Organism: Adiantum capillus-veneris
210 reactions.

reaction | equation | compartment | EC | gene rule | PMID
SLIMEr_1286: SLIME reaction | [GL0301] TG(16:1(7Z)/16:1(7Z)/16:1(7Z)) [plastoglobuli] => 3 FA 16:1(7Z) chain [chloroplast] + TG backbone [chloroplast] | several | - | - | -
SLIMEr_1287: SLIME reaction | [GL0301] TG(16:0/16:0/16:3(7Z,10Z,13Z)) [plastoglobuli] => 2 FA 16:0 chain [chloroplast] + FA 16:3(7Z,10Z,13Z) chain [chloroplast] + TG backbone [chloroplast] | several | - | - | -
SLIMEr_1288: SLIME reaction | [GL0301] TG(16:2(7Z,10Z)/16:2(7Z,10Z)/16:0) [plastoglobuli] => FA 16:0 chain [chloroplast] + 2 FA 16:2(7Z,10Z) chain [chloroplast] + TG backbone [chloroplast] | several | - | - | -
SLIMEr_1289: SLIME reaction | [GL0301] TG(16:1(7Z)_16:1(7Z)_16:2(7Z,10Z)) [plastoglobuli] => 2 FA 16:1(7Z) chain [chloroplast] + FA 16:2(7Z,10Z) chain [chloroplast] + TG backbone [chloroplast] | several | - | - | -
SLIMEr_1290: SLIME reaction | [GL0301] TG(16:1(7Z)/16:0/16:3(7Z,10Z,13Z)) [plastoglobuli] => FA 16:0 chain [chloroplast] + FA 16:1(7Z) chain [chloroplast] + FA 16:3(7Z,10Z,13Z) chain [chloroplast] + TG backbone [chloroplast] | several | - | - | -
SLIMEr_1291: SLIME reaction | [GL0301] TG(16:2(7Z,10Z)/16:3(7Z,10Z,13Z)/16:0) [plastoglobuli] => FA 16:0 chain [chloroplast] + FA 16:2(7Z,10Z) chain [chloroplast] + FA 16:3(7Z,10Z,13Z) chain [chloroplast] + TG backbone [chloroplast] | several | - | - | -
SLIMEr_1292: SLIME reaction | [GL0301] TG(16:1(7Z)_16:2(7Z,10Z)_16:2(7Z,10Z)) [plastoglobuli] => FA 16:1(7Z) chain [chloroplast] + 2 FA 16:2(7Z,10Z) chain [chloroplast] + TG backbone [chloroplast] | several | - | - | -
SLIMEr_1293: SLIME reaction | [GL0301] TG(16:1(7Z)/16:1(7Z)/16:3(7Z,10Z,13Z)) [plastoglobuli] => 2 FA 16:1(7Z) chain [chloroplast] + FA 16:3(7Z,10Z,13Z) chain [chloroplast] + TG backbone [chloroplast] | several | - | - | -
SLIMEr_1294: SLIME reaction | [GL0301] TG(16:1(7Z)_16:2(7Z,10Z)_16:3(7Z,10Z,13Z)) [plastoglobuli] => FA 16:1(7Z) chain [chloroplast] + FA 16:2(7Z,10Z) chain [chloroplast] + FA 16:3(7Z,10Z,13Z) chain [chloroplast] + TG backbone [chloroplast] | several | - | - | -
SLIMEr_1295: SLIME reaction | [GL0301] TG(16:2(7Z,10Z)/16:2(7Z,10Z)/16:2(7Z,10Z)) [plastoglobuli] => 3 FA 16:2(7Z,10Z) chain [chloroplast] + TG backbone [chloroplast] | several | - | - | -
SLIMEr_1296: SLIME reaction | [GL0301] TG(16:2(7Z,10Z)_16:2(7Z,10Z)_16:3(7Z,10Z,13Z)) [plastoglobuli] => 2 FA 16:2(7Z,10Z) chain [chloroplast] + FA 16:3(7Z,10Z,13Z) chain [chloroplast] + TG backbone [chloroplast] | several | - | - | -
SLIMEr_1297: SLIME reaction | [GL0301] TG(16:2(7Z,10Z)/16:3(7Z,10Z,13Z)/16:3(7Z,10Z,13Z)) [plastoglobuli] => FA 16:2(7Z,10Z) chain [chloroplast] + 2 FA 16:3(7Z,10Z,13Z) chain [chloroplast] + TG backbone [chloroplast] | several | - | - | -
SLIMEr_1299: SLIME reaction | [GL0301] TG(16:0/16:0/18:0) [plastoglobuli] => 2 FA 16:0 chain [chloroplast] + FA 18:0 chain [chloroplast] + TG backbone [chloroplast] | several | - | - | -
SLIMEr_1301: SLIME reaction | [GL0301] TG(16:0_16:0_18:1(9Z)) [plastoglobuli] => 2 FA 16:0 chain [chloroplast] + FA 18:1(9Z) chain [chloroplast] + TG backbone [chloroplast] | several | - | - | -
SLIMEr_1302: SLIME reaction | [GL0301] TG(16:1(7Z)/16:0/18:0) [plastoglobuli] => FA 16:0 chain [chloroplast] + FA 16:1(7Z) chain [chloroplast] + FA 18:0 chain [chloroplast] + TG backbone [chloroplast] | several | - | - | -
SLIMEr_1304: SLIME reaction | [GL0301] TG(16:0_16:1(7Z)_18:1(9Z)) [plastoglobuli] => FA 16:0 chain [chloroplast] + FA 16:1(7Z) chain [chloroplast] + FA 18:1(9Z) chain [chloroplast] + TG backbone [chloroplast] | several | - | - | -
SLIMEr_1305: SLIME reaction | [GL0301] TG(16:1(7Z)/16:1(7Z)/18:0) [plastoglobuli] => 2 FA 16:1(7Z) chain [chloroplast] + FA 18:0 chain [chloroplast] + TG backbone [chloroplast] | several | - | - | -
SLIMEr_1306: SLIME reaction | [GL0301] TG(16:0/16:0/18:2(9Z,12Z)) [plastoglobuli] => 2 FA 16:0 chain [chloroplast] + FA 18:2(9Z,12Z) chain [chloroplast] + TG backbone [chloroplast] | several | - | - | -
SLIMEr_1308: SLIME reaction | [GL0301] TG(16:0_16:0_18:3(9Z,12Z,15Z)) [plastoglobuli] => 2 FA 16:0 chain [chloroplast] + FA 18:3(9Z,12Z,15Z) chain [chloroplast] + TG backbone [chloroplast] | several | - | - | -
SLIMEr_1309: SLIME reaction | [GL0301] TG(16:0_16:2(7Z,10Z)_18:1(9Z)) [plastoglobuli] => FA 16:0 chain [chloroplast] + FA 16:2(7Z,10Z) chain [chloroplast] + FA 18:1(9Z) chain [chloroplast] + TG backbone [chloroplast] | several | - | - | -
SLIMEr_1310: SLIME reaction | [GL0301] TG(16:0_16:1(7Z)_18:2(9Z,12Z)) [plastoglobuli] => FA 16:0 chain [chloroplast] + FA 16:1(7Z) chain [chloroplast] + FA 18:2(9Z,12Z) chain [chloroplast] + TG backbone [chloroplast] | several | - | - | -
SLIMEr_1311: SLIME reaction | [GL0301] TG(16:1(7Z)_16:1(7Z)_18:1(9Z)) [plastoglobuli] => 2 FA 16:1(7Z) chain [chloroplast] + FA 18:1(9Z) chain [chloroplast] + TG backbone [chloroplast] | several | - | - | -
SLIMEr_1312: SLIME reaction | [GL0301] TG(16:1(7Z)/16:2(7Z,10Z)/18:0) [plastoglobuli] => FA 16:1(7Z) chain [chloroplast] + FA 16:2(7Z,10Z) chain [chloroplast] + FA 18:0 chain [chloroplast] + TG backbone [chloroplast] | several | - | - | -
SLIMEr_1313: SLIME reaction | [GL0301] TG(18:2(9Z,12Z)/16:2(7Z,10Z)/16:0) [plastoglobuli] => FA 16:0 chain [chloroplast] + FA 16:2(7Z,10Z) chain [chloroplast] + FA 18:2(9Z,12Z) chain [chloroplast] + TG backbone [chloroplast] | several | - | - | -
SLIMEr_1314: SLIME reaction | [GL0301] TG(16:0_16:1(7Z)_18:3(9Z,12Z,15Z)) [plastoglobuli] => FA 16:0 chain [chloroplast] + FA 16:1(7Z) chain [chloroplast] + FA 18:3(9Z,12Z,15Z) chain [chloroplast] + TG backbone [chloroplast] | several | - | - | -
SLIMEr_1315: SLIME reaction | [GL0301] TG(16:1(7Z)_16:2(7Z,10Z)_18:1(9Z)) [plastoglobuli] => FA 16:1(7Z) chain [chloroplast] + FA 16:2(7Z,10Z) chain [chloroplast] + FA 18:1(9Z) chain [chloroplast] + TG backbone [chloroplast] | several | - | - | -
SLIMEr_1316: SLIME reaction | [GL0301] TG(16:1(7Z)_16:1(7Z)_18:2(9Z,12Z)) [plastoglobuli] => 2 FA 16:1(7Z) chain [chloroplast] + FA 18:2(9Z,12Z) chain [chloroplast] + TG backbone [chloroplast] | several | - | - | -
SLIMEr_1317: SLIME reaction | [GL0301] TG(18:1(9Z)/16:0/16:3(7Z,10Z,13Z)) [plastoglobuli] => FA 16:0 chain [chloroplast] + FA 16:3(7Z,10Z,13Z) chain [chloroplast] + FA 18:1(9Z) chain [chloroplast] + TG backbone [chloroplast] | several | - | - | -
SLIMEr_1318: SLIME reaction | [GL0301] TG(16:2(7Z,10Z)/16:2(7Z,10Z)/18:0) [plastoglobuli] => 2 FA 16:2(7Z,10Z) chain [chloroplast] + FA 18:0 chain [chloroplast] + TG backbone [chloroplast] | several | - | - | -
SLIMEr_1319: SLIME reaction | [GL0301] TG(18:2(9Z,12Z)/16:3(7Z,10Z,13Z)/16:0) [plastoglobuli] => FA 16:0 chain [chloroplast] + FA 16:3(7Z,10Z,13Z) chain [chloroplast] + FA 18:2(9Z,12Z) chain [chloroplast] + TG backbone [chloroplast] | several | - | - | -
SLIMEr_1320: SLIME reaction | [GL0301] TG(16:0_16:2(7Z,10Z)_18:3(9Z,12Z,15Z)) [plastoglobuli] => FA 16:0 chain [chloroplast] + FA 16:2(7Z,10Z) chain [chloroplast] + FA 18:3(9Z,12Z,15Z) chain [chloroplast] + TG backbone [chloroplast] | several | - | - | -
SLIMEr_1321: SLIME reaction | [GL0301] TG(16:1(7Z)_16:2(7Z,10Z)_18:2(9Z,12Z)) [plastoglobuli] => FA 16:1(7Z) chain [chloroplast] + FA 16:2(7Z,10Z) chain [chloroplast] + FA 18:2(9Z,12Z) chain [chloroplast] + TG backbone [chloroplast] | several | - | - | -
SLIMEr_1322: SLIME reaction | [GL0301] TG(16:2(7Z,10Z)_16:2(7Z,10Z)_18:1(9Z)) [plastoglobuli] => 2 FA 16:2(7Z,10Z) chain [chloroplast] + FA 18:1(9Z) chain [chloroplast] + TG backbone [chloroplast] | several | - | - | -
SLIMEr_1323: SLIME reaction | [GL0301] TG(18:1(9Z)/16:1(7Z)/16:3(7Z,10Z,13Z)) [plastoglobuli] => FA 16:1(7Z) chain [chloroplast] + FA 16:3(7Z,10Z,13Z) chain [chloroplast] + FA 18:1(9Z) chain [chloroplast] + TG backbone [chloroplast] | several | - | - | -
SLIMEr_1324: SLIME reaction | [GL0301] TG(16:2(7Z,10Z)/16:3(7Z,10Z,13Z)/18:0) [plastoglobuli] => FA 16:2(7Z,10Z) chain [chloroplast] + FA 16:3(7Z,10Z,13Z) chain [chloroplast] + FA 18:0 chain [chloroplast] + TG backbone [chloroplast] | several | - | - | -
SLIMEr_1325: SLIME reaction | [GL0301] TG(16:1(7Z)/16:1(7Z)/18:3(9Z,12Z,15Z)) [plastoglobuli] => 2 FA 16:1(7Z) chain [chloroplast] + FA 18:3(9Z,12Z,15Z) chain [chloroplast] + TG backbone [chloroplast] | several | - | - | -
SLIMEr_1326: SLIME reaction | [GL0301] TG(16:0_16:3(7Z,10Z,13Z)_18:3(9Z,12Z,15Z)) [plastoglobuli] => FA 16:0 chain [chloroplast] + FA 16:3(7Z,10Z,13Z) chain [chloroplast] + FA 18:3(9Z,12Z,15Z) chain [chloroplast] + TG backbone [chloroplast] | several | - | - | -
SLIMEr_1327: SLIME reaction | [GL0301] TG(16:1(7Z)_16:3(7Z,10Z,13Z)_18:2(9Z,12Z)) [plastoglobuli] => FA 16:1(7Z) chain [chloroplast] + FA 16:3(7Z,10Z,13Z) chain [chloroplast] + FA 18:2(9Z,12Z) chain [chloroplast] + TG backbone [chloroplast] | several | - | - | -
SLIMEr_1328: SLIME reaction | [GL0301] TG(16:1(7Z)_16:2(7Z,10Z)_18:3(9Z,12Z,15Z)) [plastoglobuli] => FA 16:1(7Z) chain [chloroplast] + FA 16:2(7Z,10Z) chain [chloroplast] + FA 18:3(9Z,12Z,15Z) chain [chloroplast] + TG backbone [chloroplast] | several | - | - | -
SLIMEr_1329: SLIME reaction | [GL0301] TG(16:2(7Z,10Z)_16:2(7Z,10Z)_18:2(9Z,12Z)) [plastoglobuli] => 2 FA 16:2(7Z,10Z) chain [chloroplast] + FA 18:2(9Z,12Z) chain [chloroplast] + TG backbone [chloroplast] | several | - | - | -
SLIMEr_1330: SLIME reaction | [GL0301] TG(16:2(7Z,10Z)_16:3(7Z,10Z,13Z)_18:1(9Z)) [plastoglobuli] => FA 16:2(7Z,10Z) chain [chloroplast] + FA 16:3(7Z,10Z,13Z) chain [chloroplast] + FA 18:1(9Z) chain [chloroplast] + TG backbone [chloroplast] | several | - | - | -
SLIMEr_1331: SLIME reaction | [GL0301] TG(18:3(9Z,12Z,15Z)/16:3(7Z,10Z,13Z)/16:1(7Z)) [plastoglobuli] => FA 16:1(7Z) chain [chloroplast] + FA 16:3(7Z,10Z,13Z) chain [chloroplast] + FA 18:3(9Z,12Z,15Z) chain [chloroplast] + TG backbone [chloroplast] | several | - | - | -
SLIMEr_1332: SLIME reaction | [GL0301] TG(16:2(7Z,10Z)_16:3(7Z,10Z,13Z)_18:2(9Z,12Z)) [plastoglobuli] => FA 16:2(7Z,10Z) chain [chloroplast] + FA 16:3(7Z,10Z,13Z) chain [chloroplast] + FA 18:2(9Z,12Z) chain [chloroplast] + TG backbone [chloroplast] | several | - | - | -
SLIMEr_1333: SLIME reaction | [GL0301] TG(16:2(7Z,10Z)_16:2(7Z,10Z)_18:3(9Z,12Z,15Z)) [plastoglobuli] => 2 FA 16:2(7Z,10Z) chain [chloroplast] + FA 18:3(9Z,12Z,15Z) chain [chloroplast] + TG backbone [chloroplast] | several | - | - | -
SLIMEr_1334: SLIME reaction | [GL0301] TG(16:2(7Z,10Z)_16:3(7Z,10Z,13Z)_18:3(9Z,12Z,15Z)) [plastoglobuli] => FA 16:2(7Z,10Z) chain [chloroplast] + FA 16:3(7Z,10Z,13Z) chain [chloroplast] + FA 18:3(9Z,12Z,15Z) chain [chloroplast] + TG backbone [chloroplast] | several | - | - | -
SLIMEr_1335: SLIME reaction | [GL0301] TG(18:2(9Z,12Z)/16:3(7Z,10Z,13Z)/16:3(7Z,10Z,13Z)) [plastoglobuli] => 2 FA 16:3(7Z,10Z,13Z) chain [chloroplast] + FA 18:2(9Z,12Z) chain [chloroplast] + TG backbone [chloroplast] | several | - | - | -
SLIMEr_1336: SLIME reaction | [GL0301] TG(18:3(9Z,12Z,15Z)/16:3(7Z,10Z,13Z)/16:3(7Z,10Z,13Z)) [plastoglobuli] => 2 FA 16:3(7Z,10Z,13Z) chain [chloroplast] + FA 18:3(9Z,12Z,15Z) chain [chloroplast] + TG backbone [chloroplast] | several | - | - | -
SLIMEr_1339: SLIME reaction | [GL0301] TG(18:1(9Z)/16:0/18:0) [plastoglobuli] => FA 16:0 chain [chloroplast] + FA 18:0 chain [chloroplast] + FA 18:1(9Z) chain [chloroplast] + TG backbone [chloroplast] | several | - | - | -
SLIMEr_1343: SLIME reaction | [GL0301] TG(18:1(9Z)/16:1(7Z)/18:0) [plastoglobuli] => FA 16:1(7Z) chain [chloroplast] + FA 18:0 chain [chloroplast] + FA 18:1(9Z) chain [chloroplast] + TG backbone [chloroplast] | several | - | - | -
SLIMEr_1345: SLIME reaction | [GL0301] TG(18:1(9Z)/16:0/18:1(9Z)) [plastoglobuli] => FA 16:0 chain [chloroplast] + 2 FA 18:1(9Z) chain [chloroplast] + TG backbone [chloroplast] | several | - | - | -
SLIMEr_1348: SLIME reaction | [GL0301] TG(16:0_18:1(9Z)_18:2(9Z,12Z)) [plastoglobuli] => FA 16:0 chain [chloroplast] + FA 18:1(9Z) chain [chloroplast] + FA 18:2(9Z,12Z) chain [chloroplast] + TG backbone [chloroplast] | several | - | - | -
SLIMEr_1350: SLIME reaction | [GL0301] TG(16:0/18:3(9Z,12Z,15Z)/18:0) [plastoglobuli] => FA 16:0 chain [chloroplast] + FA 18:0 chain [chloroplast] + FA 18:3(9Z,12Z,15Z) chain [chloroplast] + TG backbone [chloroplast] | several | - | - | -
SLIMEr_1351: SLIME reaction | [GL0301] TG(18:1(9Z)/16:2(7Z,10Z)/18:0) [plastoglobuli] => FA 16:2(7Z,10Z) chain [chloroplast] + FA 18:0 chain [chloroplast] + FA 18:1(9Z) chain [chloroplast] + TG backbone [chloroplast] | several | - | - | -
SLIMEr_1352: SLIME reaction | [GL0301] TG(18:2(9Z,12Z)/16:1(7Z)/18:0) [plastoglobuli] => FA 16:1(7Z) chain [chloroplast] + FA 18:0 chain [chloroplast] + FA 18:2(9Z,12Z) chain [chloroplast] + TG backbone [chloroplast] | several | - | - | -
SLIMEr_1353: SLIME reaction | [GL0301] TG(18:1(9Z)/16:1(7Z)/18:1(9Z)) [plastoglobuli] => FA 16:1(7Z) chain [chloroplast] + 2 FA 18:1(9Z) chain [chloroplast] + TG backbone [chloroplast] | several | - | - | -
SLIMEr_1355: SLIME reaction | [GL0301] TG(18:2(9Z,12Z)/18:2(9Z,12Z)/16:0) [plastoglobuli] => FA 16:0 chain [chloroplast] + 2 FA 18:2(9Z,12Z) chain [chloroplast] + TG backbone [chloroplast] | several | - | - | -
SLIMEr_1357: SLIME reaction | [GL0301] TG(16:1(7Z)_18:1(9Z)_18:2(9Z,12Z)) [plastoglobuli] => FA 16:1(7Z) chain [chloroplast] + FA 18:1(9Z) chain [chloroplast] + FA 18:2(9Z,12Z) chain [chloroplast] + TG backbone [chloroplast] | several | - | - | -
SLIMEr_1358: SLIME reaction | [GL0301] TG(18:2(9Z,12Z)/16:2(7Z,10Z)/18:0) [plastoglobuli] => FA 16:2(7Z,10Z) chain [chloroplast] + FA 18:0 chain [chloroplast] + FA 18:2(9Z,12Z) chain [chloroplast] + TG backbone [chloroplast] | several | - | - | -
SLIMEr_1359: SLIME reaction | [GL0301] TG(16:0_18:1(9Z)_18:3(9Z,12Z,15Z)) [plastoglobuli] => FA 16:0 chain [chloroplast] + FA 18:1(9Z) chain [chloroplast] + FA 18:3(9Z,12Z,15Z) chain [chloroplast] + TG backbone [chloroplast] | several | - | - | -
SLIMEr_1360: SLIME reaction | [GL0301] TG(18:1(9Z)/16:2(7Z,10Z)/18:1(9Z)) [plastoglobuli] => FA 16:2(7Z,10Z) chain [chloroplast] + 2 FA 18:1(9Z) chain [chloroplast] + TG backbone [chloroplast] | several | - | - | -
SLIMEr_1362: SLIME reaction | [GL0301] TG(16:0_18:2(9Z,12Z)_18:3(9Z,12Z,15Z)) [plastoglobuli] => FA 16:0 chain [chloroplast] + FA 18:2(9Z,12Z) chain [chloroplast] + FA 18:3(9Z,12Z,15Z) chain [chloroplast] + TG backbone [chloroplast] | several | - | - | -
SLIMEr_1363: SLIME reaction | [GL0301] TG(16:1(7Z)_18:2(9Z,12Z)_18:2(9Z,12Z)) [plastoglobuli] => FA 16:1(7Z) chain [chloroplast] + 2 FA 18:2(9Z,12Z) chain [chloroplast] + TG backbone [chloroplast] | several | - | - | -
SLIMEr_1364: SLIME reaction | [GL0301] TG(16:2(7Z,10Z)_18:1(9Z)_18:2(9Z,12Z)) [plastoglobuli] => FA 16:2(7Z,10Z) chain [chloroplast] + FA 18:1(9Z) chain [chloroplast] + FA 18:2(9Z,12Z) chain [chloroplast] + TG backbone [chloroplast] | several | - | - | -
SLIMEr_1365: SLIME reaction | [GL0301] TG(18:2(9Z,12Z)/16:3(7Z,10Z,13Z)/18:0) [plastoglobuli] => FA 16:3(7Z,10Z,13Z) chain [chloroplast] + FA 18:0 chain [chloroplast] + FA 18:2(9Z,12Z) chain [chloroplast] + TG backbone [chloroplast] | several | - | - | -
SLIMEr_1366: SLIME reaction | [GL0301] TG(18:3(9Z,12Z,15Z)/16:2(7Z,10Z)/18:0) [plastoglobuli] => FA 16:2(7Z,10Z) chain [chloroplast] + FA 18:0 chain [chloroplast] + FA 18:3(9Z,12Z,15Z) chain [chloroplast] + TG backbone [chloroplast] | several | - | - | -
SLIMEr_1367: SLIME reaction | [GL0301] TG(18:1(9Z)/16:1(7Z)/18:3(9Z,12Z,15Z)) [plastoglobuli] => FA 16:1(7Z) chain [chloroplast] + FA 18:1(9Z) chain [chloroplast] + FA 18:3(9Z,12Z,15Z) chain [chloroplast] + TG backbone [chloroplast] | several | - | - | -
SLIMEr_1369: SLIME reaction | [GL0301] TG(16:0_18:3(9Z,12Z,15Z)_18:3(9Z,12Z,15Z)) [plastoglobuli] => FA 16:0 chain [chloroplast] + 2 FA 18:3(9Z,12Z,15Z) chain [chloroplast] + TG backbone [chloroplast] | several | - | - | -
SLIMEr_1370: SLIME reaction | [GL0301] TG(16:1(7Z)_18:2(9Z,12Z)_18:3(9Z,12Z,15Z)) [plastoglobuli] => FA 16:1(7Z) chain [chloroplast] + FA 18:2(9Z,12Z) chain [chloroplast] + FA 18:3(9Z,12Z,15Z) chain [chloroplast] + TG backbone [chloroplast] | several | - | - | -
SLIMEr_1371: SLIME reaction | [GL0301] TG(16:2(7Z,10Z)_18:2(9Z,12Z)_18:2(9Z,12Z)) [plastoglobuli] => FA 16:2(7Z,10Z) chain [chloroplast] + 2 FA 18:2(9Z,12Z) chain [chloroplast] + TG backbone [chloroplast] | several | - | - | -
SLIMEr_1372: SLIME reaction | [GL0301] TG(16:3(7Z,10Z,13Z)_18:1(9Z)_18:2(9Z,12Z)) [plastoglobuli] => FA 16:3(7Z,10Z,13Z) chain [chloroplast] + FA 18:1(9Z) chain [chloroplast] + FA 18:2(9Z,12Z) chain [chloroplast] + TG backbone [chloroplast] | several | - | - | -
SLIMEr_1373: SLIME reaction | [GL0301] TG(18:3(9Z,12Z,15Z)/16:3(7Z,10Z,13Z)/18:0) [plastoglobuli] => FA 16:3(7Z,10Z,13Z) chain [chloroplast] + FA 18:0 chain [chloroplast] + FA 18:3(9Z,12Z,15Z) chain [chloroplast] + TG backbone [chloroplast] | several | - | - | -
SLIMEr_1374: SLIME reaction | [GL0301] TG(16:2(7Z,10Z)_18:1(9Z)_18:3(9Z,12Z,15Z)) [plastoglobuli] => FA 16:2(7Z,10Z) chain [chloroplast] + FA 18:1(9Z) chain [chloroplast] + FA 18:3(9Z,12Z,15Z) chain [chloroplast] + TG backbone [chloroplast] | several | - | - | -
SLIMEr_1375: SLIME reaction | [GL0301] TG(18:3(9Z,12Z,15Z)/18:3(9Z,12Z,15Z)/16:1(7Z)) [plastoglobuli] => FA 16:1(7Z) chain [chloroplast] + 2 FA 18:3(9Z,12Z,15Z) chain [chloroplast] + TG backbone [chloroplast] | several | - | - | -
SLIMEr_1376: SLIME reaction | [GL0301] TG(16:2(7Z,10Z)_18:2(9Z,12Z)_18:3(9Z,12Z,15Z)) [plastoglobuli] => FA 16:2(7Z,10Z) chain [chloroplast] + FA 18:2(9Z,12Z) chain [chloroplast] + FA 18:3(9Z,12Z,15Z) chain [chloroplast] + TG backbone [chloroplast] | several | - | - | -
SLIMEr_1377: SLIME reaction | [GL0301] TG(16:3(7Z,10Z,13Z)_18:2(9Z,12Z)_18:2(9Z,12Z)) [plastoglobuli] => FA 16:3(7Z,10Z,13Z) chain [chloroplast] + 2 FA 18:2(9Z,12Z) chain [chloroplast] + TG backbone [chloroplast] | several | - | - | -
SLIMEr_1378: SLIME reaction | [GL0301] TG(18:3(9Z,12Z,15Z)/16:3(7Z,10Z,13Z)/18:1(9Z)) [plastoglobuli] => FA 16:3(7Z,10Z,13Z) chain [chloroplast] + FA 18:1(9Z) chain [chloroplast] + FA 18:3(9Z,12Z,15Z) chain [chloroplast] + TG backbone [chloroplast] | several | - | - | -
SLIMEr_1379: SLIME reaction | [GL0301] TG(16:2(7Z,10Z)_18:3(9Z,12Z,15Z)_18:3(9Z,12Z,15Z)) [plastoglobuli] => FA 16:2(7Z,10Z) chain [chloroplast] + 2 FA 18:3(9Z,12Z,15Z) chain [chloroplast] + TG backbone [chloroplast] | several | - | - | -
SLIMEr_1380: SLIME reaction | [GL0301] TG(16:3(7Z,10Z,13Z)_18:2(9Z,12Z)_18:3(9Z,12Z,15Z)) [plastoglobuli] => FA 16:3(7Z,10Z,13Z) chain [chloroplast] + FA 18:2(9Z,12Z) chain [chloroplast] + FA 18:3(9Z,12Z,15Z) chain [chloroplast] + TG backbone [chloroplast] | several | - | - | -
SLIMEr_1381: SLIME reaction | [GL0301] TG(16:3(7Z,10Z,13Z)_18:3(9Z,12Z,15Z)_18:3(9Z,12Z,15Z)) [plastoglobuli] => FA 16:3(7Z,10Z,13Z) chain [chloroplast] + 2 FA 18:3(9Z,12Z,15Z) chain [chloroplast] + TG backbone [chloroplast] | several | - | - | -
SLIMEr_1394: SLIME reaction | [GL0301] TG(18:1(9Z)/18:2(9Z,12Z)/18:0) [plastoglobuli] => FA 18:0 chain [chloroplast] + FA 18:1(9Z) chain [chloroplast] + FA 18:2(9Z,12Z) chain [chloroplast] + TG backbone [chloroplast] | several | - | - | -
SLIMEr_1402: SLIME reaction | [GL0301] TG(18:2(9Z,12Z)/18:2(9Z,12Z)/18:0) [plastoglobuli] => FA 18:0 chain [chloroplast] + 2 FA 18:2(9Z,12Z) chain [chloroplast] + TG backbone [chloroplast] | several | - | - | -
SLIMEr_1404: SLIME reaction | [GL0301] TG(18:1(9Z)/18:2(9Z,12Z)/18:1(9Z)) [plastoglobuli] => 2 FA 18:1(9Z) chain [chloroplast] + FA 18:2(9Z,12Z) chain [chloroplast] + TG backbone [chloroplast] | several | - | - | -
SLIMEr_1409: SLIME reaction | [GL0301] TG(18:2(9Z,12Z)/18:3(9Z,12Z,15Z)/18:0) [plastoglobuli] => FA 18:0 chain [chloroplast] + FA 18:2(9Z,12Z) chain [chloroplast] + FA 18:3(9Z,12Z,15Z) chain [chloroplast] + TG backbone [chloroplast] | several | - | - | -
SLIMEr_1411: SLIME reaction | [GL0301] TG(18:1(9Z)_18:2(9Z,12Z)_18:2(9Z,12Z)) [plastoglobuli] => FA 18:1(9Z) chain [chloroplast] + 2 FA 18:2(9Z,12Z) chain [chloroplast] + TG backbone [chloroplast] | several | - | - | -
SLIMEr_1415: SLIME reaction | [GL0301] TG(18:3(9Z,12Z,15Z)/18:3(9Z,12Z,15Z)/18:0) [plastoglobuli] => FA 18:0 chain [chloroplast] + 2 FA 18:3(9Z,12Z,15Z) chain [chloroplast] + TG backbone [chloroplast] | several | - | - | -
SLIMEr_1417: SLIME reaction | [GL0301] TG(18:1(9Z)_18:2(9Z,12Z)_18:3(9Z,12Z,15Z)) [plastoglobuli] => FA 18:1(9Z) chain [chloroplast] + FA 18:2(9Z,12Z) chain [chloroplast] + FA 18:3(9Z,12Z,15Z) chain [chloroplast] + TG backbone [chloroplast] | several | - | - | -
SLIMEr_1419: SLIME reaction | [GL0301] TG(18:2(9Z,12Z)/18:2(9Z,12Z)/18:2(9Z,12Z)) [plastoglobuli] => 3 FA 18:2(9Z,12Z) chain [chloroplast] + TG backbone [chloroplast] | several | - | - | -
SLIMEr_1421: SLIME reaction | [GL0301] TG(18:3(9Z,12Z,15Z)/18:3(9Z,12Z,15Z)/18:1(9Z)) [plastoglobuli] => FA 18:1(9Z) chain [chloroplast] + 2 FA 18:3(9Z,12Z,15Z) chain [chloroplast] + TG backbone [chloroplast] | several | - | - | -
SLIMEr_1423: SLIME reaction | [GL0301] TG(18:2(9Z,12Z)_18:2(9Z,12Z)_18:3(9Z,12Z,15Z)) [plastoglobuli] => 2 FA 18:2(9Z,12Z) chain [chloroplast] + FA 18:3(9Z,12Z,15Z) chain [chloroplast] + TG backbone [chloroplast] | several | - | - | -
SLIMEr_1425: SLIME reaction | [GL0301] TG(18:2(9Z,12Z)_18:3(9Z,12Z,15Z)_18:3(9Z,12Z,15Z)) [plastoglobuli] => FA 18:2(9Z,12Z) chain [chloroplast] + 2 FA 18:3(9Z,12Z,15Z) chain [chloroplast] + TG backbone [chloroplast] | several | - | - | -
SLIMEr_1427: SLIME reaction | [GL0301] TG(18:3(9Z,12Z,15Z)/18:3(9Z,12Z,15Z)/18:3(9Z,12Z,15Z)) [plastoglobuli] => 3 FA 18:3(9Z,12Z,15Z) chain [chloroplast] + TG backbone [chloroplast] | several | - | - | -
SLIMEr_1628: SLIME reaction | [FA0101] FA 16:1(7Z) [chloroplastMembrane] => FA 16:1(7Z) chain [chloroplast] + fatty acid backbone [chloroplast] | several | - | - | -
SLIMEr_1629: SLIME reaction | [FA0101] FA 16:2(7Z,10Z) [chloroplastMembrane] => FA 16:2(7Z,10Z) chain [chloroplast] + fatty acid backbone [chloroplast] | several | - | - | -
SLIMEr_1630: SLIME reaction | [FA0101] FA 16:3(7Z,10Z,13Z) [chloroplastMembrane] => FA 16:3(7Z,10Z,13Z) chain [chloroplast] + fatty acid backbone [chloroplast] | several | - | - | -
SLIMEr_1631: SLIME reaction | [FA0101] FA 18:2(9Z,12Z) [chloroplastMembrane] => FA 18:2(9Z,12Z) chain [chloroplast] + fatty acid backbone [chloroplast] | several | - | - | -
SLIMEr_1632: SLIME reaction | [FA0101] FA 18:3(9Z,12Z,15Z) [chloroplastMembrane] => FA 18:3(9Z,12Z,15Z) chain [chloroplast] + fatty acid backbone [chloroplast] | several | - | - | -
SLIMEr_269: SLIME reaction | [PR010401] Chlorophyll_a => Chlorophyll backbone + Chlorophyll-a chain + Phytyl chain | chloroplast | - | - | -
SLIMEr_270: SLIME reaction | [PR010401] Chlorophyll_b => Chlorophyll backbone + Chlorophyll-b chain + Phytyl chain | chloroplast | - | - | -